Pathway: Carbon fixation in photosynthetic organisms - Methylomagnum ishizawai
KEGG pathway misz00710
Organism: Methylomagnum ishizawai (Prokaryotes > Bacteria > other Gammaproteobacteria > Methylomagnum)
Projected from a reference pathway through KEGG orthologs, so not all of it need apply to this organism.
Class: Metabolism > Energy metabolism

## Reductive pentose phosphate cycle (Calvin cycle) (module M00165, complete in this genome)
1. CO2 + D-Ribulose 1,5-bisphosphate => 3-Phospho-D-glycerate. D-Ribulose 1,5-bisphosphate + CO2 + H2O <=> 2 3-Phospho-D-glycerate (R00024, EC 4.1.1.39). Catalysed by ribulose-bisphosphate carboxylase large chain: cbbL (MishRS11D_12090); ribulose-bisphosphate carboxylase small chain: rbcS (MishRS11D_12100).
2. 3-Phospho-D-glycerate => 3-Phospho-D-glyceroyl phosphate. ATP + 3-Phospho-D-glycerate <=> ADP + 3-Phospho-D-glyceroyl phosphate (R01512, EC 2.7.2.3). Catalysed by phosphoglycerate kinase: pgk (MishRS11D_18970).
3. 3-Phospho-D-glyceroyl phosphate => D-Glyceraldehyde 3-phosphate. D-Glyceraldehyde 3-phosphate + Orthophosphate + NAD+ <=> 3-Phospho-D-glyceroyl phosphate + NADH + H+ (R01061, EC 1.2.1.12). Catalysed by glyceraldehyde 3-phosphate dehydrogenase (phosphorylating): gapA (MishRS11D_10990).
4. D-Glyceraldehyde 3-phosphate <=> Glycerone phosphate (R01015, EC 5.3.1.1). Catalysed by triosephosphate isomerase (TIM): tpiA (MishRS11D_19430).
5. D-Glyceraldehyde 3-phosphate + Glycerone phosphate => D-Fructose 1,6-bisphosphate. D-Fructose 1,6-bisphosphate <=> Glycerone phosphate + D-Glyceraldehyde 3-phosphate (R01068, EC 4.1.2.13). Catalysed by fructose-bisphosphate aldolase, class II: fbaA (MishRS11D_17090), fbaB (MishRS11D_40350).
6. D-Fructose 1,6-bisphosphate => D-Fructose 6-phosphate. D-Fructose 1,6-bisphosphate + H2O <=> D-Fructose 6-phosphate + Orthophosphate (R00762, EC 3.1.3.11). Catalysed by fructose-1,6-bisphosphatase I: fbp (MishRS11D_11010).
7. D-Fructose 6-phosphate + D-Glyceraldehyde 3-phosphate <=> D-Erythrose 4-phosphate + D-Xylulose 5-phosphate (R01067, EC 2.2.1.1). Catalysed by transketolase: MishRS11D_33760, tktA (MishRS11D_40340), MishRS11D_42630, MishRS11D_42640.
8. D-Erythrose 4-phosphate + Glycerone phosphate => Sedoheptulose 1,7-bisphosphate. Sedoheptulose 1,7-bisphosphate <=> Glycerone phosphate + D-Erythrose 4-phosphate (R01829, EC 4.1.2.13). Catalysed by fructose-bisphosphate aldolase, class II: fbaA, fbaB.
9. From the product of step 7: D-Erythrose 4-phosphate + D-Fructose 6-phosphate => Sedoheptulose 7-phosphate + D-Glyceraldehyde 3-phosphate. Sedoheptulose 7-phosphate + D-Glyceraldehyde 3-phosphate <=> D-Erythrose 4-phosphate + D-Fructose 6-phosphate (R08575, EC 2.2.1.2). Catalysed by transaldolase: tal (MishRS11D_32900).
10. From the product of step 8: Sedoheptulose 1,7-bisphosphate => Sedoheptulose 7-phosphate. Reaction R01845. No gene is listed for this step.
11. Sedoheptulose 7-phosphate + D-Glyceraldehyde 3-phosphate <=> D-Ribose 5-phosphate + D-Xylulose 5-phosphate (R01641, EC 2.2.1.1). Catalysed by transketolase: MishRS11D_33760, tktA, MishRS11D_42630, MishRS11D_42640.
12. D-Ribose 5-phosphate <=> D-Ribulose 5-phosphate (R01056, EC 5.3.1.6). Catalysed by ribose 5-phosphate isomerase A: rpiA (MishRS11D_29610); ribose 5-phosphate isomerase B: rpiB (MishRS11D_45190).
13. From the product of step 11: D-Xylulose 5-phosphate => D-Ribulose 5-phosphate. D-Ribulose 5-phosphate <=> D-Xylulose 5-phosphate (R01529, EC 5.1.3.1). Catalysed by ribulose-phosphate 3-epimerase: MishRS11D_02190, MishRS11D_36360.
14. D-Ribulose 5-phosphate => D-Ribulose 1,5-bisphosphate. ATP + D-Ribulose 5-phosphate <=> ADP + D-Ribulose 1,5-bisphosphate (R01523, EC 2.7.1.19). Catalysed by phosphoribulokinase: cbbP (MishRS11D_40360).

## Further reactions
* Oxaloacetate => (S)-Malate. (S)-Malate + NAD+ <=> Oxaloacetate + NADH + H+ (R00342, EC 1.1.1.37). Catalysed by malate dehydrogenase: mdh (MishRS11D_00710).
* Pyruvate => Phosphoenolpyruvate. ATP + Pyruvate + Orthophosphate <=> AMP + Phosphoenolpyruvate + Diphosphate (R00206, EC 2.7.9.1). Catalysed by pyruvate, orthophosphate dikinase: MishRS11D_30110.

## Modules complete in this genome
* Reductive pentose phosphate cycle (Calvin cycle) (M00165)
